Pathway: Benzoate degradation - Fontisphaera persica
KEGG pathway fpes00362
Organism: Fontisphaera persica (Prokaryotes > Bacteria > Verrucomicrobiota > Fontisphaera)
Derived from the reference map by orthology, which does not show that the pathway is active here.
Class: Metabolism > Xenobiotics biodegradation and metabolism

[Reactions]
* Cyclohexane-1-carboxylate => trans-4-Hydroxycyclohexanecarboxylate. Cyclohexane-1-carboxylate + 2 Reduced ferredoxin + Oxygen + 2 H+ <=> trans-4-Hydroxycyclohexanecarboxylate + 2 Oxidized ferredoxin + H2O (R13327, EC 1.14.15.40). Catalysed by ferredoxin, 2Fe-2S: NXS98_11560.
* Parapyruvate => Pyruvate. Parapyruvate <=> 2 Pyruvate (R00008, EC 4.1.3.17). Catalysed by 4-hydroxy-4-methyl-2-oxoglutarate aldolase: NXS98_08350.
* 4-Hydroxybenzoyl-CoA => 4-Hydroxybenzoate. 4-Hydroxybenzoyl-CoA + H2O <=> 4-Hydroxybenzoate + CoA (R01301, EC 3.1.2.23). Catalysed by 4-hydroxybenzoyl-CoA thioesterase: NXS98_13335.
* Glutaconyl-1-CoA => Crotonoyl-CoA. Glutaconyl-1-CoA <=> Crotonoyl-CoA + CO2 (R03028, EC 1.3.8.6, 7.2.4.5). Catalysed by glutaconyl-CoA/methylmalonyl-CoA decarboxylase subunit gamma: NXS98_16745.
* 4-Carboxy-4-hydroxy-2-oxoadipate <=> Oxaloacetate + Pyruvate (R00350, EC 4.1.3.17). Catalysed by 4-hydroxy-4-methyl-2-oxoglutarate aldolase: NXS98_08350.

[Compounds on the reference map, across all species]
Pyruvate; Acetyl-CoA; Oxaloacetate; Acetaldehyde; Catechol; Succinyl-CoA; Phenol; 4-Hydroxybenzoate; Benzoate; 2,3-Dihydroxybenzoate; 3,4-Dihydroxybenzoate; Acetoacetyl-CoA; Benzoyl-CoA; Glutaryl-CoA; Hydroquinone; 3-Hydroxybenzoate; 2-Hydroxy-2,4-pentadienoate; 2,5-Dihydroxybenzoate; 2-Hydroxymuconate semialdehyde; 3-Oxoadipate; Crotonoyl-CoA; Pimeloyl-CoA; (S)-3-Hydroxybutanoyl-CoA; 3-Carboxy-cis,cis-muconate; 2-Carboxy-2,5-dihydro-5-oxofuran-2-acetate; Benzene; Resorcinol; 2-Maleylacetate; 3-Oxoadipyl-CoA; Glutaconyl-1-CoA; cis,cis-Muconate; 2-Hydroxymuconate; 4-Methoxybenzoate; Benzene-1,2,4-triol; 4-Hydroxybenzoyl-CoA; gamma-Oxalocrotonate; 2-Oxo-2,3-dihydrofuran-5-acetate; 4-Hydroxy-2-oxopentanoate; 2-Pyrone-4,6-dicarboxylate; 3-Hydroxy-cis,cis-muconate; 4-Oxocyclohexanecarboxylate; cis-1,2-Dihydrobenzene-1,2-diol; 4-Carboxy-4-hydroxy-2-oxoadipate; (1E,3E)-4-Hydroxybuta-1,3-diene-1,2,4-tricarboxylate; trans-4-Hydroxycyclohexanecarboxylate; (1E)-4-Oxobut-1-ene-1,2,4-tricarboxylate; 3-Carboxy-2-hydroxymuconate semialdehyde; 4-Carboxy-2-hydroxymuconate semialdehyde; 3-Carboxy-2,5-dihydro-5-oxofuran-2-acetate; 2-Hydroxy-2-hydropyrone-4,6-dicarboxylate; Parapyruvate; 4-Methylene-2-oxoglutarate; (1R,6S)-1,6-Dihydroxycyclohexa-2,4-diene-1-carboxylate; Cyclohexa-1,5-diene-1-carbonyl-CoA; 2-Aminobenzenesulfonate; 3-Sulfocatechol; 3-Hydroxypimeloyl-CoA; 3-Oxopimeloyl-CoA; 6-Carboxyhex-2-enoyl-CoA; 6-Hydroxycyclohex-1-ene-1-carbonyl-CoA; Cyclohexa-2,5-diene-1-carbonyl-CoA; Cyclohexa-1,4-diene-1-carbonyl-CoA; Cyclohex-1-ene-1-carbonyl-CoA; 2-Hydroxycyclohexane-1-carbonyl-CoA; 2-Oxocyclohexane-1-carbonyl-CoA; 6-Oxocyclohex-1-ene-1-carbonyl-CoA; Cyclohexane-1-carboxylate; Cyclohexane-1-carbonyl-CoA; 5-Carboxy-2-pentenoyl-CoA; (S)-5-Oxo-2,5-dihydrofuran-2-acetate; 3,4-Didehydroadipyl-CoA; 3,4-Didehydroadipyl-CoA semialdehyde; 2,3-Epoxy-2,3-dihydrobenzoyl-CoA; 2,6-Dihydroxybenzoate; cis-4-Hydroxycyclohexane-1-carboxylate; 4-Oxocyclohex-2-ene-1-carboxylate; 4-Oxocyclohex-2,5-dienecarboxylate

[Related pathways]
* Glycolysis / Gluconeogenesis; Citrate cycle (TCA cycle); Tyrosine metabolism; Phenylalanine metabolism; Aminobenzoate degradation; Folate biosynthesis
